Organism: Corynebacterium vitaeruminis DSM 20294. Proteins placed by automatic annotation (unreviewed entries).

Sub-pathway: FMN from riboflavin (ATP route)
Step 1 of 1: riboflavin kinase (EC 2.7.1.26); FAD synthase (EC 2.7.7.2). Genes: B843_08215 (W5Y937)
  riboflavin + ATP = FMN + ADP + H(+) [RHEA:14357]
  FMN + ATP + H(+) = FAD + diphosphate [RHEA:17237]

Pathway: FMN biosynthesis (cofactor biosynthesis) in Corynebacterium vitaeruminis DSM 20294.
